# Phagosome - Mesitornis unicolor (brown roatelo)
KEGG pathway mui04145
Organism: Mesitornis unicolor (brown roatelo) (Eukaryotes > Animals > Birds > other Neoaves)
Genes are placed on KEGG's reference pathway by orthology. The organism may not use every step.
Class: Cellular Processes > Transport and catabolism

## Interactions and regulation (reference wiring, genes placed by orthology)
Key: -> activation, -| inhibition, => induced expression, =| repressed expression, --- binding, -+- dissociation, ..> indirect effect, -/- lost interaction, ... state change.
the complex of EEA1 + RAB5A/RAB5C --- PIK3C3
the complex of DYNC1H1 group (DYNC1H1, DYNC2H1, DYNC1LI1, DYNC1LI2, 104542047 [DYNC1I], 104548010 [DYNC1I]) + RAB7A/RAB7B + RILP --- the complex of TUBA8 group (TUBA8, 104545958 [TUBA], 104536087 [TUBA], 104536370 [TUBA], 104536835 [TUBA]) + TUBB6 group (TUBB6, TUBB1, 104535659 [TUBB], 104548364 [TUBB])
TUBA8 group --- TUBB6 group

## Genes
VAMP3 (104534746): vesicle-associated membrane protein 3 [K13505]
STX12 (104536372): syntaxin-12 [K13813]
STX7 (104548885): syntaxin-7 [K08488]
104535615: actin, cytoplasmic type 5 isoform X1 [K05692]
104539636: LOW QUALITY PROTEIN: actin, cytoplasmic 1-like [K05692]
104538689: actin, cytoplasmic 1-like [K05692]
STX18 (104544514): syntaxin-18 [K08492]
SEC22B (104539122): vesicle-trafficking protein SEC22b [K08517]
104535842: class I histocompatibility antigen, F10 alpha chain-like [K06751]
104538954: HLA class II histocompatibility antigen, DR alpha chain-like [K06752]
104535746: H-2 class II histocompatibility antigen, I-E beta chain-like [K06752]
104534970: class II histocompatibility antigen, M alpha chain [K06752]
RAB5A (104548876): ras-related protein Rab-5A isoform X1 [K07887]
RAB5C (104539875): ras-related protein Rab-5C isoform X1 [K07889]
EEA1 (104538360): early endosome antigen 1 [K12478]
PIK3C3 (104543268): phosphatidylinositol 3-kinase catalytic subunit type 3 [K00914; EC 2.7.1.137]
TFRC (104548582): transferrin receptor protein 1 [K06503]
ATP6V1A (104541713): V-type proton ATPase catalytic subunit A [K02145; EC 7.1.2.2]
ATP6V1B2 (104533282): V-type proton ATPase subunit B, brain isoform [K02147]
ATP6V1C1 (104539596): V-type proton ATPase subunit C 1 [K02148]
ATP6V1C2 (104545786): V-type proton ATPase subunit C 2 [K02148]
ATP6V1D (104541400): V-type proton ATPase subunit D [K02149]
ATP6V1E1 (104545776): V-type proton ATPase subunit E 1 [K02150]
ATP6V1G3 (104545793): V-type proton ATPase subunit G 3 [K02152]
ATP6V1G1 (104537298): V-type proton ATPase subunit G 1 [K02152]
ATP6V0E1 (104547860): V-type proton ATPase subunit e 1 [K02153]
104537870: LOW QUALITY PROTEIN: V-type proton ATPase 116 kDa subunit a isoform 3-like [K02154]
ATP6V0A1 (104542236): V-type proton ATPase 116 kDa subunit a isoform 1 [K02154]
ATP6V0A4 (104548422): V-type proton ATPase 116 kDa subunit a isoform 4 [K02154]
ATP6V0A2 (104534936): V-type proton ATPase 116 kDa subunit a isoform 2 [K02154]
104540177: V-type proton ATPase subunit d 1 [K02146]
104545648: V-type proton ATPase subunit d 2 [K02146]
ATP6V1H (104534531): V-type proton ATPase subunit H isoform X1 [K02144]
ATP6V0C (104535595): V-type proton ATPase 16 kDa proteolipid subunit [K02155]
ATP6V0B (104542557): V-type proton ATPase 21 kDa proteolipid subunit [K03661]
RAB7A (104535130): ras-related protein Rab-7a [K07897; EC 3.6.5.2]
RAB7B (104535669): ras-related protein Rab-7b [K07898]
RILP (104534979): LOW QUALITY PROTEIN: rab-interacting lysosomal protein [K13883]
DYNC1H1 (104533373): cytoplasmic dynein 1 heavy chain 1 [K10413]
DYNC2H1 (104542800): cytoplasmic dynein 2 heavy chain 1 [K10414]
104542047: cytoplasmic dynein 1 intermediate chain 2 isoform X1 [K10415]
104548010: cytoplasmic dynein 1 intermediate chain 1 [K10415]
DYNC1LI1 (104534910): cytoplasmic dynein 1 light intermediate chain 1 [K10416]
DYNC1LI2 (104548915): cytoplasmic dynein 1 light intermediate chain 2 [K10416]
104545958: LOW QUALITY PROTEIN: tubulin alpha-5 chain-like [K07374]
TUBA8 (104541149): tubulin alpha-8 chain [K07374]
104536087: tubulin alpha-3 chain [K07374]
104536370: tubulin alpha-8 chain [K07374]
104536835: tubulin alpha-3 chain-like [K07374]
TUBB6 (104540190): tubulin beta-6 chain [K07375]
TUBB1 (104536256): tubulin beta-1 chain [K07375]
104535659: tubulin beta chain [K07375]
104548364: tubulin beta-7 chain [K07375]
LAMP1 (104539048): lysosome-associated membrane glycoprotein 1 [K06528]
LAMP2 (104546176): lysosome-associated membrane glycoprotein 2 [K06528]
PIKFYVE (104533749): 1-phosphatidylinositol 3-phosphate 5-kinase [K00921; EC 2.7.1.150]
M6PR (104540128): cation-dependent mannose-6-phosphate receptor [K10089]
NOS1 (104545975): nitric oxide synthase, brain isoform X1 [K13240; EC 1.14.13.39]
104539284: LOW QUALITY PROTEIN: eosinophil peroxidase-like [K10789; EC 1.11.2.2]
104536751: myeloperoxidase-like [K10789; EC 1.11.2.2]
CTSL (104541199): cathepsin L1 [K01365; EC 3.4.22.15]
104542332: LOW QUALITY PROTEIN: cathepsin L1-like [K01365; EC 3.4.22.15]
104534231: cathepsin S-like isoform X1 [K01368; EC 3.4.22.27]
104538170: LOW QUALITY PROTEIN: cathepsin S-like [K01368; EC 3.4.22.27]
SEC61A2 (104540413): protein transport protein Sec61 subunit alpha isoform 2 [K10956]
SEC61A1 (104541781): protein transport protein Sec61 subunit alpha isoform 1 [K10956]
SEC61B (104537258): protein transport protein Sec61 subunit beta [K09481]
SEC61G (104537918): protein transport protein Sec61 subunit gamma [K07342]
CANX (104540936): calnexin [K08054]
104539979: LOW QUALITY PROTEIN: uncharacterized protein LOC104539979 [K06856]
C1R (104540488): complement C1r subcomponent [K01330; EC 3.4.21.41]
ITGB2 (104543200): integrin beta-2 [K06464]
C3 (104545385): complement C3 [K03990]
COLEC11 (104544883): collectin-11 isoform X1 [K10066]
COLEC12 (104542306): collectin-12 [K10062]
104535110: LOW QUALITY PROTEIN: pulmonary surfactant-associated protein D-like [K03991]
104535649: pulmonary surfactant-associated protein A-like [K10067]
104535653: LOW QUALITY PROTEIN: pulmonary surfactant-associated protein A-like [K10067]
ITGAV (104538623): integrin alpha-V [K06487]
ITGA2 (104540571): integrin alpha-2 [K06481]
ITGB1 (104542678): integrin beta-1 [K05719]
ITGB3 (104537504): integrin beta-3 [K06493]
ITGB5 (104541364): integrin beta-5 [K06588]
THBS1 (104538813): thrombospondin-1 [K16857]
104533212: thrombospondin-2 [K04659]
THBS4 (104544707): thrombospondin-4 [K04659]
COMP (104536536): cartilage oligomeric matrix protein [K04659]
104542596: toll-like receptor 2 type-2 [K10159]
104536714: toll-like receptor 2 type-1 [K10159]
TLR4 (104547901): toll-like receptor 4 [K10160]
104537999: LOW QUALITY PROTEIN: macrophage mannose receptor 1-like [K06560]
104538000: macrophage mannose receptor 1-like [K06560]
104543544: macrophage mannose receptor 1-like [K06560]
104543545: macrophage mannose receptor 1-like [K06560]
104537680: C-type mannose receptor 2-like [K06560]
MARCO (104546117): macrophage receptor MARCO [K13884]
SCARB1 (104534587): scavenger receptor class B member 1 [K13885]
CD36 (104542819): platelet glycoprotein 4 isoform X1 [K06259]
104548181: LOW QUALITY PROTEIN: cytochrome b-245 light chain [K08009]
CYBB (104539845): cytochrome b-245 heavy chain [K21421; EC 1.-.-.-]
RAC1 (104541483): ras-related C3 botulinum toxin substrate 1 [K04392]
104534101: neutrophil cytosol factor 1-like [K08011]
NCF2 (104542526): neutrophil cytosol factor 2 [K08010]
NCF4 (104538250): neutrophil cytosol factor 4 [K08012]
